L-threonine degradation via oxydo-reductase pathway in Novipirellula galeiformis

Class: Amino-acid degradation. Proteins placed by automatic annotation (unreviewed entries).

Sub-pathway: glycine from L-threonine
Step 2 of 2: glycine C-acetyltransferase (EC 2.3.1.29). Genes: kbl (Pla52o_03310, A0A5C6CQ59)
  glycine + acetyl-CoA = (2S)-2-amino-3-oxobutanoate + CoA [RHEA:20736]
